Porphyrin metabolism - Achromobacter seleniivolatilans
KEGG pathway asel00860
Organism: Achromobacter seleniivolatilans (Prokaryotes > Bacteria > Betaproteobacteria > Achromobacter)
The steps and any description are KEGG's general ones. This genome's genes are matched to them by orthology.
Class: Metabolism > Metabolism of cofactors and vitamins

[Heme biosynthesis, plants and bacteria, glutamate => heme (module M00121, complete in this genome)]
Step 1: L-Glutamate => L-Glutamyl-tRNA(Glu). tRNA(Glu) + L-Glutamate + ATP <=> L-Glutamyl-tRNA(Glu) + Diphosphate + AMP (R05578, EC 6.1.1.17). Catalysed by glutamyl-tRNA synthetase: gltX (RAS12_18845).
Step 2: L-Glutamyl-tRNA(Glu) => (S)-4-Amino-5-oxopentanoate. L-Glutamyl-tRNA(Glu) + NADPH + H+ <=> (S)-4-Amino-5-oxopentanoate + tRNA(Glu) + NADP+ (R04109, EC 1.2.1.70). Catalysed by glutamyl-tRNA reductase: hemA (RAS12_24875).
Step 3: (S)-4-Amino-5-oxopentanoate => 5-Aminolevulinate. 5-Aminolevulinate <=> (S)-4-Amino-5-oxopentanoate (R02272, EC 5.4.3.8). Catalysed by glutamate-1-semialdehyde 2,1-aminomutase: hemL (RAS12_19080).
Step 4: 5-Aminolevulinate => Porphobilinogen. 2 5-Aminolevulinate <=> Porphobilinogen + 2 H2O (R00036, EC 4.2.1.24). Catalysed by porphobilinogen synthase: hemB (RAS12_22305).
Step 5: Porphobilinogen => Hydroxymethylbilane. 4 Porphobilinogen + H2O <=> Hydroxymethylbilane + 4 Ammonia (R00084, EC 2.5.1.61). Catalysed by hydroxymethylbilane synthase: hemC (RAS12_13825).
Step 6: Hydroxymethylbilane => Uroporphyrinogen III. Hydroxymethylbilane <=> Uroporphyrinogen III + H2O (R03165, EC 4.2.1.75). Catalysed by uroporphyrinogen-III synthase: RAS12_13820.
Step 7: Uroporphyrinogen III => Coproporphyrinogen III. Uroporphyrinogen III <=> Coproporphyrinogen III + 4 CO2 (R03197, EC 4.1.1.37). Catalysed by uroporphyrinogen decarboxylase: hemE (RAS12_19880).
Step 8: Coproporphyrinogen III => Protoporphyrinogen IX. Coproporphyrinogen III + Oxygen <=> Protoporphyrinogen IX + 2 CO2 + 2 H2O (R03220, EC 1.3.3.3). Catalysed by coproporphyrinogen III oxidase: hemF (RAS12_12670). Alternatively: Coproporphyrinogen III + 2 S-Adenosyl-L-methionine <=> Protoporphyrinogen IX + 2 CO2 + 2 L-Methionine + 2 5'-Deoxyadenosine (R06895, EC 1.3.98.3). Catalysed by oxygen-independent coproporphyrinogen III oxidase: hemN (RAS12_11525).
Step 9: Protoporphyrinogen IX => Protoporphyrin. Protoporphyrinogen IX + 3 Acceptor <=> Protoporphyrin + 3 Reduced acceptor (R12605, EC 1.3.99.-). Catalysed by protoporphyrinogen IX oxidase: RAS12_02065, RAS12_15010.
Step 10: Protoporphyrin => Heme. Protoporphyrin + Fe2+ <=> Heme + 2 H+ (R00310, EC 4.98.1.1). Catalysed by protoporphyrin/coproporphyrin ferrochelatase: hemH (RAS12_16700).

[Siroheme biosynthesis, glutamyl-tRNA => siroheme (module M00846, complete in this genome)]
Step 1: L-Glutamyl-tRNA(Glu) => (S)-4-Amino-5-oxopentanoate. Reaction R04109 (hemA), as in step 2 of module M00121.
Step 2: (S)-4-Amino-5-oxopentanoate => 5-Aminolevulinate. Reaction R02272 (hemL), as in step 3 of module M00121.
Step 3: 5-Aminolevulinate => Porphobilinogen. Reaction R00036 (hemB), as in step 4 of module M00121.
Step 4: Porphobilinogen => Hydroxymethylbilane. Reaction R00084 (hemC), as in step 5 of module M00121.
Step 5: Hydroxymethylbilane => Uroporphyrinogen III. Reaction R03165 (RAS12_13820), as in step 6 of module M00121.
Step 6: Uroporphyrinogen III => Precorrin 2. 2 S-Adenosyl-L-methionine + Uroporphyrinogen III <=> 2 S-Adenosyl-L-homocysteine + Precorrin 2 (R03194, EC 2.1.1.107). Catalysed by uroporphyrin-III C-methyltransferase / precorrin-2 dehydrogenase / sirohydrochlorin ferrochelatase: cysG (RAS12_28705); uroporphyrin-III C-methyltransferase: cobA (RAS12_03675); uroporphyrin-III C-methyltransferase: RAS12_13815.
Step 7: Precorrin 2 => Sirohydrochlorin. Precorrin 2 + NAD+ <=> Sirohydrochlorin + NADH + H+ (R03947, EC 1.3.1.76). Catalysed by uroporphyrin-III C-methyltransferase / precorrin-2 dehydrogenase / sirohydrochlorin ferrochelatase: cysG.
Step 8: Sirohydrochlorin => Siroheme. Siroheme + 2 H+ <=> Fe2+ + Sirohydrochlorin (R02864, EC 4.99.1.4). Catalysed by uroporphyrin-III C-methyltransferase / precorrin-2 dehydrogenase / sirohydrochlorin ferrochelatase: cysG.

[Further reactions]
Cob(II)yrinate a,c diamide => Adenosyl cobyrinate a,c diamide. 2 ATP + 2 Cob(II)yrinate a,c diamide + [Reduced NADPH---hemoprotein reductase] <=> 2 Triphosphate + 2 Adenosyl cobyrinate a,c diamide + [Oxidized NADPH---hemoprotein reductase] (R12184, EC 2.5.1.17). Catalysed by cob(I)alamin adenosyltransferase: RAS12_22710.
Coproporphyrin III => Fe-coproporphyrin III. Fe-coproporphyrin III + 2 H+ <=> Coproporphyrin III + Fe2+ (R11329, EC 4.99.1.9). Catalysed by protoporphyrin/coproporphyrin ferrochelatase: hemH.
Cob(I)yrinate a,c diamide => Adenosyl cobyrinate a,c diamide. Cob(I)yrinate a,c diamide + ATP <=> Adenosyl cobyrinate a,c diamide + Triphosphate (R05220, EC 2.5.1.17). Catalysed by cob(I)alamin adenosyltransferase: RAS12_22710.
Uroporphyrinogen I => Coproporphyrinogen I. Uroporphyrinogen I <=> Coproporphyrinogen I + 4 CO2 (R04972, EC 4.1.1.37). Catalysed by uroporphyrinogen decarboxylase: hemE.
Fe2+ => Fe3+. Oxygen + 4 Fe2+ + 4 H+ <=> 4 Fe3+ + 2 H2O (R00078, EC 1.16.3.1). Catalysed by bacterioferritin: bfr (RAS12_21045), RAS12_23485.
Heme => Heme O. Heme + H2O + trans,trans-Farnesyl diphosphate <=> Heme O + Diphosphate (R07411, EC 2.5.1.141). Catalysed by heme o synthase: cyoE (RAS12_20610).
Heme O => Heme A. Heme O + H2O + 2 Acceptor <=> Heme A + 2 Reduced acceptor (R07412, EC 1.17.99.9). Catalysed by heme a synthase: RAS12_20615.
Heme => Biliverdin-IX-delta + Fe2+. Heme + 3 Reduced acceptor + 3 Oxygen <=> Biliverdin-IX-delta + CO + Fe2+ + 3 Acceptor + 3 H2O (R11816, EC 1.14.99.58). Catalysed by heme oxygenase (biliverdin-IX-beta and delta-forming): RAS12_20450.
Heme => Biliverdin-IX-beta + Fe2+. Heme + 3 Reduced acceptor + 3 Oxygen <=> Biliverdin-IX-beta + CO + Fe2+ + 3 Acceptor + 3 H2O (R11817, EC 1.14.99.58). Catalysed by heme oxygenase (biliverdin-IX-beta and delta-forming): RAS12_20450.
Cob(I)alamin => Cobamide coenzyme. ATP + Cob(I)alamin <=> Triphosphate + Cobamide coenzyme (R01492, EC 2.5.1.17). Catalysed by cob(I)alamin adenosyltransferase: RAS12_22710.
Cobinamide => Adenosyl cobinamide. ATP + Cobinamide <=> Triphosphate + Adenosyl cobinamide (R07268, EC 2.5.1.17). Catalysed by cob(I)alamin adenosyltransferase: RAS12_22710.

[Modules complete in this genome]
Heme biosynthesis, plants and bacteria, glutamate => heme (M00121)
Siroheme biosynthesis, glutamyl-tRNA => siroheme (M00846)
